L-leucine biosynthesis in Sanguibacter inulinus

Class: Amino-acid biosynthesis. Proteins placed by automatic annotation (unreviewed entries).

Sub-pathway: L-leucine from 3-methyl-2-oxobutanoate
Step 1 of 4: 2-isopropylmalate synthase (EC 2.3.3.13). Genes: leuA (HZZ10_02550, A0A853ESP8), leuA (HZZ10_04630, A0A853ESV2)
  3-methyl-2-oxobutanoate + acetyl-CoA + H2O = (2S)-2-isopropylmalate + CoA + H(+) [RHEA:21524]
Step 2 of 4: 3-isopropylmalate dehydratase (EC 4.2.1.33). Genes: leuC (HZZ10_08560, A0A853ESK1), leuD (HZZ10_08555, A0A853EUX2)
  (2R,3S)-3-isopropylmalate = (2S)-2-isopropylmalate [RHEA:32287]
Step 3 of 4: 3-isopropylmalate dehydrogenase (EC 1.1.1.85). Genes: leuB (HZZ10_16850, A0A853EWR2)
  (2R,3S)-3-isopropylmalate + NAD(+) = 4-methyl-2-oxopentanoate + CO2 + NADH [RHEA:32271]
Step 4 of 4: branched-chain-amino-acid transaminase (EC 2.6.1.42). Genes: HZZ10_16845 (A0A853EX60)
  L-isoleucine + 2-oxoglutarate = (S)-3-methyl-2-oxopentanoate + L-glutamate [RHEA:24801]
  L-leucine + 2-oxoglutarate = 4-methyl-2-oxopentanoate + L-glutamate [RHEA:18321]
  L-valine + 2-oxoglutarate = 3-methyl-2-oxobutanoate + L-glutamate [RHEA:24813]
